Pathway: Amphetamine addiction - Ornithorhynchus anatinus (platypus)
KEGG pathway oaa05031
Organism: Ornithorhynchus anatinus (platypus) (Eukaryotes > Animals > Mammals > Monotremata)
Projected from a reference pathway through KEGG orthologs, so not all of it need apply to this organism.
Class: Human Diseases > Substance dependence

Interactions and regulation (reference wiring, genes placed by orthology):
  Dopamine activates DRD1.
  Amfetamine (INN) inhibits MAOA/100081953 [MAO].
  PRKCA/PRKCB/PRKCG activates SLC6A3.
  SLC6A3 binds STX1A.
  L-Glutamate activates GRIN1 group (GRIN1, GRIN2A, GRIN2B, GRIN2C, GRIN2D, GRIN3A, GRIN3B) and GRIA1 group (GRIA1, GRIA2, GRIA3, GRIA4).
  Calcium cation binds CALM1 group (CALM1, CALM2, CALML4, CALM3, CALML3, 100085924 [CALM], 103165382 [CALM]).
  CALM1 group activates CAMK2D group (CAMK2D, CAMK2A, CAMK2G, CAMK2B, CAMK4, 100076517 [CAMK4]).
  CAMK2D group activates CREB1 group (CREB1, ATF2, ATF4, CREB3L1, CREB3L3, CREB3L2, CREB3, CREB5, ATF6B).
  CREB1 group induces expression of PDYN, ARC and FOS.
  Amfetamine (INN) activates TH/100075982 [TH].
  Amfetamine (INN) activates CAMK2A group (CAMK2D, CAMK2A, CAMK2G, CAMK2B).
  CAMK2A group activates SLC6A3.
  DRD1 activates GNAS.
  GNAS activates ADCY5.
  ADCY5 activates 3',5'-Cyclic AMP.
  3',5'-Cyclic AMP activates PRKACB/PRKX/PRKACA.
  PRKACB/PRKX/PRKACA activates GRIA1 group, GRIN1 group and CACNA1C/CACNA1D by phosphorylation.
  PPP1R1B/100088109 [PPP1R1B] inhibits PPP1CC/PPP1CB/PPP1CA.
  PPP1CC/PPP1CB/PPP1CA inhibits CREB1 group by dephosphorylation.
  CALM1 group activates PPP3CB group (PPP3CB, PPP3CA, PPP3CC, PPP3R1, CHP1, 100080461 [PPP3C], 100084594 [PPP3C]).
  CREB1 group induces expression of FOSB.
  FOSB represses expression of FOS.
  FOSB binds SIRT1 and HDAC1/HDAC2/100081366 [HDAC1_2].
  SIRT1 represses expression of FOS.
  HDAC1/HDAC2/100081366 [HDAC1_2] represses expression of FOS.

Genes:
  100081953: amine oxidase [flavin-containing] B-like [K00274; EC 1.4.3.4]
  MAOA (100082010): amine oxidase [flavin-containing] A-like [K00274; EC 1.4.3.4]
  100075982: LOW QUALITY PROTEIN: tyrosine 3-monooxygenase-like [K00501; EC 1.14.16.2]
  TH (103167613): tyrosine 3-monooxygenase [K00501; EC 1.14.16.2]
  DDC (100074589): aromatic-L-amino-acid decarboxylase-like [K01593; EC 4.1.1.28, 4.1.1.105]
  CALM1 (100075369): calmodulin-like [K02183]
  CALM2 (100083509): calmodulin-2 [K02183]
  CALML4 (100085837): calmodulin-like protein 4 isoform X1 [K02183]
  100085924: uncharacterized LOC100085924 [K02183]
  103165382: calmodulin-A-like [K02183]
  CALM3 (114812128): calmodulin-3 [K02183]
  CALML3 (114816270): calmodulin-like protein 3 [K02183]
  PRKCA (100079107): protein kinase C alpha type-like [K02677; EC 2.7.11.13]
  DRD1 (100093565): D(1A) dopamine receptor [K04144]
  PRKACB (100078846): cAMP-dependent protein kinase catalytic subunit alpha-like [K04345; EC 2.7.11.11]
  PRKX (100083943): serine/threonine-protein kinase PRKX-like [K04345; EC 2.7.11.11]
  PRKACA (100088079): cAMP-dependent protein kinase catalytic subunit alpha-like [K04345; EC 2.7.11.11]
  PPP3CB (100073776): protein phosphatase 3, catalytic subunit, beta isozyme [K04348; EC 3.1.3.16]
  100080461: calcineurin subunit A-like [K04348; EC 3.1.3.16]
  PPP3CA (100083890): protein phosphatase 3, catalytic subunit, alpha isozyme [K04348; EC 3.1.3.16]
  100084594: calcineurin subunit A-like [K04348; EC 3.1.3.16]
  PPP3CC (100087467): protein phosphatase 3, catalytic subunit, gamma isozyme [K04348; EC 3.1.3.16]
  ATF4 (100089902): cyclic AMP-dependent transcription factor ATF-4-like [K04374]
  FOS (100075021): proto-oncogene c-Fos-like [K04379]
  ATF2 (100077942): activating transcription factor 2 [K04450]
  CAMK2D (100074083): calcium/calmodulin-dependent protein kinase type II subunit delta isoform X1 [K04515; EC 2.7.11.17]
  CAMK2A (100079279): calcium/calmodulin-dependent protein kinase type II subunit alpha-like [K04515; EC 2.7.11.17]
  CAMK2G (100089453): calcium/calmodulin-dependent protein kinase type II subunit gamma-like [K04515; EC 2.7.11.17]
  CAMK2B (100089905): calcium/calmodulin-dependent protein kinase type II subunit beta isoform X1 [K04515; EC 2.7.11.17]
  STX1A (103169086): LOW QUALITY PROTEIN: syntaxin-1A [K04560]
  GNAS (100080392): guanine nucleotide-binding protein G(s) subunit alpha-like [K04632]
  CACNA1C (100082618): voltage-dependent L-type calcium channel subunit alpha-1C [K04850]
  CACNA1D (100077296): voltage-dependent L-type calcium channel subunit alpha-1D [K04851]
  SLC6A3 (100074809): sodium-dependent dopamine transporter-like [K05036]
  GRIA1 (100075295): glutamate receptor, ionotropic, AMPA 1 [K05197]
  GRIA2 (100079654): glutamate receptor, ionotropic, AMPA 2 [K05198]
  GRIA3 (100079680): glutamate receptor, ionotropic, AMPA 3 [K05199]
  GRIA4 (100078422): glutamate receptor, ionotropic, AMPA 4 [K05200]
  GRIN1 (100082705): glutamate [NMDA] receptor subunit zeta-1-like [K05208]
  GRIN2A (100074436): glutamate [NMDA] receptor subunit epsilon-1-like [K05209]
  GRIN2B (100090612): glutamate [NMDA] receptor subunit epsilon-2-like [K05210]
  GRIN2C (100681823): LOW QUALITY PROTEIN: glutamate receptor ionotropic, NMDA 2C [K05211]
  GRIN2D (100084653): glutamate receptor ionotropic, NMDA 2D [K05212]
  GRIN3A (100080844): glutamate receptor, ionotropic, N-methyl-D-aspartate 3A [K05213]
  GRIN3B (100092855): glutamate receptor ionotropic, NMDA 3B [K05214]
  100076517: calcium/calmodulin-dependent protein kinase type IV-like [K05869; EC 2.7.11.17]
  CAMK4 (100082421): calcium/calmodulin-dependent protein kinase type IV-like [K05869; EC 2.7.11.17]
  CREB1 (100093310): cyclic AMP-responsive element-binding protein 1-like [K05870]
  HDAC1 (100078158): histone deacetylase 1 isoform X1 [K06067; EC 3.5.1.98]
  100081366: histone deacetylase 1-like [K06067; EC 3.5.1.98]
  HDAC2 (100093591): histone deacetylase 2-like [K06067; EC 3.5.1.98]
  PPP3R1 (100083665): calcineurin subunit B type 1-like [K06268]
  CHP1 (100091649): calcium-binding protein p22-like [K06268]
  PPP1CC (100074395): serine/threonine-protein phosphatase PP1-gamma catalytic subunit-like [K06269; EC 3.1.3.16]
  PPP1CB (100078635): serine/threonine-protein phosphatase PP1-beta catalytic subunit-like [K06269; EC 3.1.3.16]
  PPP1CA (100092226): serine/threonine-protein phosphatase PP1-alpha catalytic subunit isoform X1 [K06269; EC 3.1.3.16]
  ADCY5 (114811232): adenylate cyclase type 5 [K08045; EC 4.6.1.1]
  SLC18A1 (100073866): solute carrier family 18 (vesicular monoamine), member 1 [K08155]
  SLC18A2 (100081376): solute carrier family 18 (vesicular monoamine), member 2 [K08155]
  FOSB (107547075): protein fosB isoform X1 [K09029]
  CREB5 (100080655): cyclic AMP-responsive element-binding protein 5-like [K09047]
  CREB3L1 (100076562): cyclic AMP-responsive element-binding protein 3-like protein 1-like [K09048]
  CREB3L3 (100078176): cyclic AMP-responsive element-binding protein 3-like protein 3-like [K09048]
  CREB3L2 (100092528): cyclic AMP-responsive element-binding protein 3-like protein 2-like [K09048]
  CREB3 (103165821): cyclic AMP-responsive element-binding protein 3 [K09048]
  ATF6B (100080771): cyclic AMP-dependent transcription factor ATF-6 beta-like [K09049]
  SIRT1 (100077037): LOW QUALITY PROTEIN: NAD-dependent protein deacetylase sirtuin-1 [K11411; EC 2.3.1.286]
  PPP1R1B (100082915): protein phosphatase 1 regulatory subunit 1B-like [K15494]
  100088109: uncharacterized LOC100088109 [K15494]
  PDYN (103167988): proenkephalin-B isoform X1 [K15840]
  ARC (100082048): activity-regulated cytoskeleton-associated protein [K15867]
  PRKCB (100074181): protein kinase C beta type isoform X1 [K19662; EC 2.7.11.13]
  PRKCG (100085442): protein kinase C gamma type [K19663; EC 2.7.11.13]
